Formaldehyde assimilation via RuMP pathway in Lederbergia lenta

Class: One-carbon metabolism. Proteins placed by automatic annotation (unreviewed entries).

Sub-pathway: D-fructose 6-phosphate from D-ribulose 5-phosphate and formaldehyde
Step 1 of 2: 3-hexulose-6-phosphate synthase (EC 4.1.2.43). Genes: hxlA_2 (NCTC4824_02164, A0A2X4WED7)
  D-ribulose 5-phosphate + formaldehyde = D-arabino-hex-3-ulose 6-phosphate [RHEA:25201]
